NAD(+) biosynthesis in Streptomyces lydicus

Class: Cofactor biosynthesis. Proteins placed by automatic annotation (unreviewed entries).

Sub-pathway: iminoaspartate from L-aspartate (oxidase route)
Step 1 of 1: L-aspartate oxidase (EC 1.4.3.16). Genes: SL103_33280 (A0A1D7VY42)
  L-aspartate + O2 = iminosuccinate + H2O2 [RHEA:25876]

Sub-pathway: nicotinate D-ribonucleotide from nicotinate
Step 1 of 1: nicotinate phosphoribosyltransferase (EC 6.3.4.21). Genes: SL103_04745 (A0A1D7VFX3), SL103_15135 (A0A1D7VKZ3)
  5-phospho-alpha-D-ribose 1-diphosphate + nicotinate + ATP + H2O = nicotinate beta-D-ribonucleotide + ADP + phosphate + diphosphate [RHEA:36163]

Sub-pathway: quinolinate from L-kynurenine
Step 2 of 3: kynureninase (EC 3.7.1.3). Genes: kynU (SL103_01095, A0A1D7VVV0)
  3-hydroxy-L-kynurenine + H2O = 3-hydroxyanthranilate + L-alanine + H(+) [RHEA:25143]
  L-kynurenine + H2O = anthranilate + L-alanine + H(+) [RHEA:16813]

Sub-pathway: quinolinate from iminoaspartate
Step 1 of 1: quinolinate synthase (EC 2.5.1.72). Genes: nadA (SL103_08480, A0A1D7VHR2)
  iminosuccinate + dihydroxyacetone phosphate = quinolinate + phosphate + 2 H2O + H(+) [RHEA:25888]

Sub-pathway: nicotinate D-ribonucleotide from quinolinate
Step 1 of 1: nicotinate-nucleotide diphosphorylase (carboxylating) (EC 2.4.2.19). Genes: SL103_33275 (A0A1D7VUN8)
  nicotinate beta-D-ribonucleotide + CO2 + diphosphate = quinolinate + 5-phospho-alpha-D-ribose 1-diphosphate + 2 H(+) [RHEA:12733]

Sub-pathway: deamido-NAD(+) from nicotinate D-ribonucleotide
Step 1 of 1: nicotinate-nucleotide adenylyltransferase (EC 2.7.7.18). Genes: nadD (SL103_06155, A0A1D7VGL4)
  nicotinate beta-D-ribonucleotide + ATP + H(+) = deamido-NAD(+) + diphosphate [RHEA:22860]

Sub-pathway: NAD(+) from deamido-NAD(+) (L-Gln route)
Step 1 of 1: NAD(+) synthase (glutamine-hydrolyzing) (EC 6.3.5.1). Genes: nadE (SL103_07980, A0A1D7VHG2)
  deamido-NAD(+) + L-glutamine + ATP + H2O = L-glutamate + AMP + diphosphate + NAD(+) + H(+) [RHEA:24384]

Sub-pathway: NAD(+) from deamido-NAD(+) (ammonia route)
Step 1 of 1: NAD(+) synthase (EC 6.3.1.5). Genes: nadE (SL103_28630, A0A1D7VSF0)
  deamido-NAD(+) + NH4(+) + ATP = AMP + diphosphate + NAD(+) + H(+) [RHEA:21188]
